tRNA modification in Desulfosudis oleivorans Hxd3

Genome GCF_000018405.1 (Thermodesulfobacteriota); 38 of 67 orthologous groups present.

- DusA, tRNA-dihydrouridine synthase (COG0042; EC 1.3.1.91): DOLE_RS13650 (WP_012176073.1, 324 aa), DOLE_RS14755 (WP_012176280.1, 326 aa)
  (1) 5,6-dihydrouridine(20) in tRNA + NADP(+) = uridine(20) in tRNA + NADPH + H(+). (2) 5,6-dihydrouridine(20) in tRNA + NAD(+) = uridine(20) in tRNA + NADH + H(+)
- MiaA, tRNA A37 N6-isopentenylltransferase MiaA (COG0324; EC 2.5.1.75): DOLE_RS09070 (WP_012175184.1, 314 aa)
  adenosine(37) in tRNA + dimethylallyl diphosphate = N(6)-dimethylallyladenosine(37) in tRNA + diphosphate
- MiaB, tRNA A37 methylthiotransferase MiaB (COG0621; EC 2.8.4.3): DOLE_RS08990 (WP_012175169.1, 451 aa), DOLE_RS12085 (WP_012175771.1, 466 aa), DOLE_RS16625 (WP_012176644.1, 440 aa)
  N(6)-dimethylallyladenosine(37) in tRNA + (sulfur carrier)-SH + AH2 + 2 S-adenosyl-L-methionine = 2-methylsulfanyl-N(6)-dimethylallyladenosine(37) in tRNA + (sulfur carrier)-H + 5'-deoxyadenosine + L-methionine + A + S-adenosyl-L-homocysteine + 2 H(+)
- TsaB, tRNA A37 threonylcarbamoyladenosine modification protein TsaB (COG1214): DOLE_RS09550 (WP_012175274.1, 227 aa)
- TsaC, tRNA A37 threonylcarbamoyladenosine synthetase subunit TsaC/SUA5/YrdC (COG0009; EC 2.7.7.87): DOLE_RS07345 (WP_012174848.1, 225 aa), DOLE_RS09700 (WP_012175304.1, 202 aa)
  L-threonine + hydrogencarbonate + ATP = L-threonylcarbamoyladenylate + diphosphate + H2O
- TsaD, tRNA A37 threonylcarbamoyltransferase TsaD (COG0533; EC 2.3.1.234): DOLE_RS01475 (WP_041280288.1, 336 aa)
  L-threonylcarbamoyladenylate + adenosine(37) in tRNA = N(6)-L-threonylcarbamoyladenosine(37) in tRNA + AMP + H(+)
- TsaE, tRNA A37 threonylcarbamoyladenosine biosynthesis protein TsaE (COG0802): DOLE_RS03985 (WP_167320834.1, 161 aa)
- Trm11, tRNA G10 N-methylase Trm11 (COG1041; EC 2.1.1.214): DOLE_RS04835 (WP_041280360.1, 455 aa)
  guanosine(10) in tRNA + S-adenosyl-L-methionine = N(2)-methylguanosine(10) in tRNA + S-adenosyl-L-homocysteine + H(+)
- TrmD, tRNA G37 N-methylase TrmD (COG0336; EC 2.1.1.228): DOLE_RS11850 (WP_041280534.1, 250 aa)
  guanosine(37) in tRNA + S-adenosyl-L-methionine = N(1)-methylguanosine(37) in tRNA + S-adenosyl-L-homocysteine + H(+)
- MnmA, tRNA U34 2-thiouridine synthase MnmA/TrmU, contains the PP-loop ATPase domain (COG0482; EC 2.8.1.13): DOLE_RS08995 (WP_167320867.1, 355 aa), DOLE_RS14385 (WP_012176211.1, 331 aa)
  S-sulfanyl-L-cysteinyl-[protein] + uridine(34) in tRNA + AH2 + ATP = 2-thiouridine(34) in tRNA + L-cysteinyl-[protein] + A + AMP + diphosphate + H(+)
- MnmE, tRNA U34 5-carboxymethylaminomethyl modifying GTPase MnmE/TrmE (COG0486): DOLE_RS00515 (WP_012173533.1, 462 aa)
- MnmG, tRNA U34 5-carboxymethylaminomethyl modifying enzyme MnmG/GidA (COG0445): DOLE_RS04925 (WP_012174385.1, 623 aa)
- PcnB, tRNA nucleotidyltransferase/poly(A) polymerase (COG0617; EC 2.7.7.72): DOLE_RS14160 (WP_012176169.1, 896 aa), DOLE_RS17065 (WP_153304360.1, 479 aa)
  a tRNA precursor + 2 CTP + ATP = a tRNA with a 3' CCA end + 3 diphosphate
- QueA, S-adenosylmethionine:tRNA-ribosyltransferase-isomerase (queuine synthetase) (COG0809; EC 2.4.99.17): DOLE_RS00415 (WP_012173512.1, 349 aa)
  7-aminomethyl-7-carbaguanosine(34) in tRNA + S-adenosyl-L-methionine = epoxyqueuosine(34) in tRNA + adenine + L-methionine + 2 H(+)
- QueC, 7-cyano-7-deazaguanine synthase (queuosine biosynthesis) (COG0603; EC 6.3.4.20): DOLE_RS02505 (WP_012173925.1, 228 aa), DOLE_RS10985 (WP_012175554.1, 207 aa)
  7-carboxy-7-carbaguanine + NH4(+) + 2 ATP = 7-cyano-7-carbaguanine + 2 AMP + 2 diphosphate + 2 H(+)
- QueD, 6-pyruvoyl-tetrahydropterin synthase (COG0720; EC 4.1.2.50): DOLE_RS07680 (WP_012174913.1, 129 aa)
  7,8-dihydroneopterin 3'-triphosphate + H2O = 6-carboxy-5,6,7,8-tetrahydropterin + triphosphate + acetaldehyde + 2 H(+)
- QueE, 7-carboxy-7-deazaguanine synthase NrdG/QueE (COG0602; EC:4.3.99.3): DOLE_RS02510 (WP_012173926.1, 212 aa)
  6-carboxy-5,6,7,8-tetrahydropterin + H(+) = 7-carboxy-7-carbaguanine + NH4(+)
- QueFC, NADPH-dependent 7-cyano-7-deazaguanine reductase QueF, C-terminal domain (COG0780; EC 1.7.1.13): DOLE_RS11300 (WP_012175614.1, 134 aa)
  7-aminomethyl-7-carbaguanine + 2 NADP(+) = 7-cyano-7-carbaguanine + 2 NADPH + 3 H(+)
- QueG, Epoxyqueuosine reductase QueG (queuosine biosynthesis) (COG1600; EC 1.17.99.6): DOLE_RS00885 (WP_012173605.1, 282 aa), DOLE_RS00890 (WP_012173606.1, 349 aa), DOLE_RS00915 (WP_153304322.1, 333 aa), DOLE_RS07090 (WP_012174803.1, 257 aa), DOLE_RS13065 (WP_041280565.1, 374 aa), DOLE_RS17565 (WP_012176004.1, 267 aa)
  epoxyqueuosine(34) in tRNA + AH2 = queuosine(34) in tRNA + A + H2O
- SpoU, tRNA G18 (ribose-2'-O)-methylase SpoU (COG0566; EC 2.1.1.34): DOLE_RS02035 (WP_012173833.1, 490 aa), DOLE_RS09795 (WP_012175325.1, 256 aa)
  guanosine(18) in tRNA + S-adenosyl-L-methionine = 2'-O-methylguanosine(18) in tRNA + S-adenosyl-L-homocysteine + H(+)
- TadA, tRNA(Arg) A34 adenosine deaminase TadA (COG0590; EC 3.5.4.33): DOLE_RS10415 (WP_269719165.1, 153 aa), DOLE_RS14930 (WP_012176316.1, 157 aa), DOLE_RS15455 (WP_012176417.1, 168 aa)
  adenosine(34) in tRNA + H2O + H(+) = inosine(34) in tRNA + NH4(+)
- RluF, tRNA(Tyr)-35 pseudouridylate synthase RluF (COG1187): DOLE_RS00290 (WP_012173487.1, 241 aa)
- Tgt, Queuine/archaeosine tRNA-ribosyltransferase (COG0343; EC 2.4.2.29): DOLE_RS00420 (WP_012173513.1, 384 aa)
  7-aminomethyl-7-carbaguanine + guanosine(34) in tRNA = 7-aminomethyl-7-carbaguanosine(34) in tRNA + guanine
- TilS, tRNA(Ile)-lysidine synthase TilS/MesJ or tRNA-C32 2-thiocytidine synthase TtcA (COG0037; EC 6.3.4.19;EC 2.8.1.-): DOLE_RS00340 (WP_012173497.1, 480 aa), DOLE_RS11430 (WP_232362745.1, 220 aa)
  cytidine(34) in tRNA(Ile2) + L-lysine + ATP = lysidine(34) in tRNA(Ile2) + AMP + diphosphate + H(+)
- Trm4, tRNA-C34 or C48 C5-methylase Trm4/Trm9 (COG0144; EC:2.1.1.229;EC 2.1.1.-): DOLE_RS11470 (WP_012175647.1, 468 aa)
  5-(carboxymethyl)uridine(34) in tRNA + S-adenosyl-L-methionine = 5-(2-methoxy-2-oxoethyl)uridine(34) in tRNA + S-adenosyl-L-homocysteine
- Trm5, tRNA-G37 N-methylase Trm5 (COG2520; EC 2.1.1.228): DOLE_RS17520 (WP_052294300.1, 260 aa)
  guanosine(37) in tRNA + S-adenosyl-L-methionine = N(1)-methylguanosine(37) in tRNA + S-adenosyl-L-homocysteine + H(+)
- Trm7, tRNA-C32/G34 (ribose-2'-O)-methylase Trm7 (COG0293; EC 2.1.1.205): DOLE_RS01875 (WP_012173801.1, 207 aa)
  cytidine(32)/guanosine(34) in tRNA + 2 S-adenosyl-L-methionine = 2'-O-methylcytidine(32)/2'-O-methylguanosine(34) in tRNA + 2 S-adenosyl-L-homocysteine + 2 H(+)
- TrmA, tRNA/tmRNA/rRNA uracil-C5-methylase, TrmA/RlmC/RlmD family (COG2265; EC 2.1.1.35;EC 2.1.1.189;EC 2.1.1.190): DOLE_RS08150 (WP_012175005.1, 471 aa), DOLE_RS15820 (WP_012176487.1, 371 aa)
  uridine(54) in tRNA + S-adenosyl-L-methionine = 5-methyluridine(54) in tRNA + S-adenosyl-L-homocysteine + H(+); uridine(747) in 23S rRNA + S-adenosyl-L-methionine = 5-methyluridine(747) in 23S rRNA + S-adenosyl-L-homocysteine + H(+); uridine(1939) in 23S rRNA + S-adenosyl-L-methionine = 5-methyluridine(1939) in 23S rRNA + S-adenosyl-L-homocysteine + H(+)
- TrmJ, tRNA-C32,U32 (ribose-2'-O)-methylase TrmJ or a related methyltransferase (COG0565; EC 2.1.1.200): DOLE_RS13475 (WP_041281186.1, 255 aa)
  (1) cytidine(32) in tRNA + S-adenosyl-L-methionine = 2'-O-methylcytidine(32) in tRNA + S-adenosyl-L-homocysteine + H(+). (2) uridine(32) in tRNA + S-adenosyl-L-methionine = 2'-O-methyluridine(32) in tRNA + S-adenosyl-L-homocysteine + H(+)
- CmoM, tRNA-U34 5-carboxymethoxyuridine methylase CmoM (COG2227; EC:2.1.1.-): DOLE_RS10065 (WP_012175378.1, 407 aa), DOLE_RS10075 (WP_208596978.1, 319 aa), DOLE_RS16405 (WP_012176602.1, 187 aa), DOLE_RS17375 (WP_012175226.1, 310 aa), DOLE_RS17525 (WP_012175805.1, 220 aa)
- TapT, tRNA-U47 aminocarboxypropyltransferase TapT (COG1187; EC:2.5.1.25): DOLE_RS00290 (WP_012173487.1, 241 aa)
  a uridine in tRNA + S-adenosyl-L-methionine = a 3-[(3S)-3-amino-3-carboxypropyl]uridine in tRNA + S-methyl-5'-thioadenosine + H(+)
- TrmN6, tRNA1(Val) A37 N6-methylase TrmN6 (COG4123; EC 2.1.1.223): DOLE_RS02765 (WP_012173972.1, 241 aa), DOLE_RS15905 (WP_012176504.1, 527 aa)
  adenosine(37) in tRNA1(Val) + S-adenosyl-L-methionine = N(6)-methyladenosine(37) in tRNA1(Val) + S-adenosyl-L-homocysteine + H(+)
- TrmO, tRNA (Thr-GGU) A37 N6-methylase (COG1720; EC 2.1.1.-): DOLE_RS08130 (WP_012175001.1, 145 aa)
- TrmR, tRNA 5-hydroxyU34 O-methylase TrmR/YrrM (COG4122; EC 2.1.1.-): DOLE_RS13275 (WP_012176002.1, 204 aa)
- Trm14, tRNA-G6 N2-methylase Trm14 (COG0116; EC 2.1.1.256): DOLE_RS10455 (WP_012175451.1, 395 aa)
  guanosine(6) in tRNA + S-adenosyl-L-methionine = N(2)-methylguanosine(6) in tRNA + S-adenosyl-L-homocysteine + H(+)
- TruA, tRNA-U38,U39,U40 pseudouridine synthase TruA (COG0101; EC 5.4.99.12): DOLE_RS02350 (WP_012173895.1, 252 aa)
  uridine(38/39/40) in tRNA = pseudouridine(38/39/40) in tRNA
- TruB, tRNA-U55 pseudouridine synthase TruB (COG0130; EC 5.4.99.25): DOLE_RS15595 (WP_012176445.1, 303 aa)
  uridine(55) in tRNA = pseudouridine(55) in tRNA
- Tyw1, Wyosine [tRNA(Phe)-imidazoG37] synthetase (COG0731; EC 4.1.3.44): DOLE_RS08415 (WP_012175058.1, 313 aa)
  N(1)-methylguanosine(37) in tRNA(Phe) + pyruvate + S-adenosyl-L-methionine = 4-demethylwyosine(37) in tRNA(Phe) + 5'-deoxyadenosine + L-methionine + CO2 + H2O
Not found in this genome: MiaE (COG4445), TcdA (COG1179), Bud32 (COG3642), Pcc1 (COG2892), TrmB (COG0220), MnmC (COG4121), CCA1 (COG1746), Cgi121 (COG1617), Gcd14 (COG2519), Pus10 (COG1258), SEN2 (COG1676), SelU (COG2603), Tan1 (COG1818), Thg1 (COG4021), TiaS (COG1571), TmcA (COG1444), TmcAL (COG1323), Trl1 (COG5324), TrmFO (COG1206), Dcm (COG0270), CmoB (COG0500), TrmK (COG2384), TrmL (COG0219), TrmY (COG1901), Trm1 (COG1867), Trm10 (COG2419), TruD (COG0585), Tyw3 (COG1590),  (COG2117)
